A KEGG organism pathway
Organism: Pseudomonas plecoglossicida (Prokaryotes > Bacteria > other Gammaproteobacteria > Pseudomonas)
The steps and any description are KEGG's general ones. This genome's genes are matched to them by orthology.

[Reactions]
L-4-Hydroxyphenylglycine + L-Arginine + L-Serine => Nocardicin G. 5 ATP + 3 L-4-Hydroxyphenylglycine + L-Arginine + L-Serine + H2O <=> 5 AMP + 5 Diphosphate + Nocardicin G + L-4-Hydroxyphenylglycyl-L-arginine (R10880). Catalysed by MbtH protein: RK21_01376.
L-Aspartate => 4-Phospho-L-aspartate. ATP + L-Aspartate <=> ADP + 4-Phospho-L-aspartate (R00480, EC 2.7.2.4). Catalysed by aspartate kinase: RK21_00681.
Sulfate => Adenylyl sulfate. ATP + Sulfate <=> Diphosphate + Adenylyl sulfate (R00529, EC 2.7.7.4). Catalysed by bifunctional enzyme CysN/CysC: RK21_00136; sulfate adenylyltransferase subunit 2: RK21_00135.
Pyruvate + L-Aspartate 4-semialdehyde => (2S,4S)-4-Hydroxy-2,3,4,5-tetrahydrodipicolinate. L-Aspartate 4-semialdehyde + Pyruvate <=> (2S,4S)-4-Hydroxy-2,3,4,5-tetrahydrodipicolinate + H2O (R10147, EC 4.3.3.7). Catalysed by 4-hydroxy-tetrahydrodipicolinate synthase: RK21_00499, RK21_03388, RK21_02664.
(2S,4S)-4-Hydroxy-2,3,4,5-tetrahydrodipicolinate => 2,3,4,5-Tetrahydrodipicolinate. 2,3,4,5-Tetrahydrodipicolinate + NAD+ + H2O <=> (2S,4S)-4-Hydroxy-2,3,4,5-tetrahydrodipicolinate + NADH + H+ (R04198, EC 1.17.1.8). Catalysed by 4-hydroxy-tetrahydrodipicolinate reductase: RK21_05854.
(2S,4S)-4-Hydroxy-2,3,4,5-tetrahydrodipicolinate => 2,3,4,5-Tetrahydrodipicolinate. 2,3,4,5-Tetrahydrodipicolinate + NADP+ + H2O <=> (2S,4S)-4-Hydroxy-2,3,4,5-tetrahydrodipicolinate + NADPH + H+ (R04199, EC 1.17.1.8). Catalysed by 4-hydroxy-tetrahydrodipicolinate reductase: RK21_05854.

[Other genes on the map]
RK21_03444: aspartate-semialdehyde dehydrogenase [K00133; EC 1.2.1.11]

The pathway described above: Monobactam biosynthesis - Pseudomonas plecoglossicida
KEGG pathway ppj00261
Class: Metabolism > Biosynthesis of other secondary metabolites
